Organism: Rattus norvegicus (translated from human by orthology)

Regulation collected from pathway and interaction resources:
- Foxp3 regulates transcription of [this gene product] [HTRIdb; PMID 20554955]
- Binding partners, no direction known: A6J690 [HPRD, SPIKE; PMID 16713569]; Gdf9 [HPRD, SPIKE; PMID 16169070, 16713569]; Tada3 [HPRD, SPIKE; PMID 16169070, 16713569]

Target: Adpgk
Identifier: G3V784